Organism: Cellulomonas algicola. Proteins placed by automatic annotation (unreviewed entries).

Member: trehalose-phosphatase (EC 3.1.3.12). Genes: otsB (CTKZ_06620, A0A401UWY0)
  alpha,alpha-trehalose 6-phosphate + H2O = alpha,alpha-trehalose + phosphate [RHEA:23420]
Other members. Genes: CTKZ_21830 (A0A401V136)

Pathway: trehalose biosynthesis (glycan biosynthesis) in Cellulomonas algicola.
